# Base excision repair - Corynebacterium provencense
KEGG pathway cpre03410
Organism: Corynebacterium provencense (Prokaryotes > Bacteria > Actinomycetota > Corynebacterium)
The steps and any description are KEGG's general ones. This genome's genes are matched to them by orthology.
Class: Genetic Information Processing > Replication and repair

## Genes
* nth (Csp1_04630): Endonuclease III [K10773; EC 3.2.2.-, 4.2.99.18]
* ung (Csp1_11210): Uracil-DNA glycosylase [K03648; EC 3.2.2.27]
* mutY (Csp1_22380): Adenine DNA glycosylase [K03575; EC 3.2.2.31]
* Csp1_02070: Putative 3-methyladenine DNA glycosylase [K03652; EC 3.2.2.21]
* fpg1 (Csp1_11300): Formamidopyrimidine-DNA glycosylase 1 [K10563; EC 3.2.2.23, 4.2.99.18]
* nei1_2 (Csp1_21850): Endonuclease 8 1 [K10563; EC 3.2.2.23, 4.2.99.18]
* nei1_1 (Csp1_20530): Endonuclease 8 1 [K05522; EC 3.2.2.-, 4.2.99.18]
* tag (Csp1_18650): DNA-3-methyladenine glycosylase 1 [K01246; EC 3.2.2.20]
* exoA (Csp1_07190): Exodeoxyribonuclease [K01142; EC 3.1.11.2]
* xthA (Csp1_22810): Exodeoxyribonuclease III [K01142; EC 3.1.11.2]
* polA (Csp1_15810): DNA polymerase I [K02335; EC 2.7.7.7]
* ligA_1 (Csp1_10540): DNA ligase A [K01972; EC 6.5.1.2]
